# Lipid metabolism > fatty acid biosynthesis > endoplasmic reticulum-localized fatty acid elongase (FAE) system > fatty acid elongation complex > enoyl-CoA reductase (ECR)

Organism: Trochodendron aralioides
Source: MapMan bin assignment (PLAZA 5.0)

Genes assigned to this bin (2):
- TAR623G1530
- TAR636G2208

Identifier: 5.1.6.1.3
Parent bin: Lipid metabolism > fatty acid biosynthesis > endoplasmic reticulum-localized fatty acid elongase (FAE) system > fatty acid elongation complex
